A KEGG organism pathway
Organism: Candida dubliniensis (Eukaryotes > Fungi > Ascomycetes > Pichiomycetes)
Genes are placed on KEGG's reference pathway by orthology. The organism may not use every step.

Reaction sequence 1 (genes listed for only part of it)
1. L-Aspartate => Iminoaspartate. Reaction R00481 or R07410 or R07407. No gene is listed for this step.
2. Iminoaspartate => Quinolinate. Reaction R04292. No gene is listed for this step.
3. Quinolinate => Nicotinate D-ribonucleotide. Nicotinate D-ribonucleotide + Diphosphate + CO2 <=> Quinolinate + 5-Phospho-alpha-D-ribose 1-diphosphate (R03348, EC 2.4.2.19). Catalysed by nicotinate-nucleotide pyrophosphorylase (carboxylating): CD36_07360.
4. Nicotinate D-ribonucleotide <=> Deamino-NAD+. ATP + Nicotinate D-ribonucleotide <=> Diphosphate + Deamino-NAD+ (R03005, EC 2.7.7.1, 2.7.7.18). Catalysed by nicotinamide mononucleotide adenylyltransferase: CD36_25480; nicotinamide-nucleotide adenylyltransferase: CD36_12310.
5. Deamino-NAD+ => NAD+. ATP + Deamino-NAD+ + L-Glutamine + H2O <=> AMP + Diphosphate + NAD+ + L-Glutamate (R00257, EC 6.3.5.1). Catalysed by NAD+ synthase (glutamine-hydrolysing): CD36_16380.

Further reactions
* Succinate semialdehyde => Succinate. Succinate semialdehyde + NAD+ + H2O <=> Succinate + NADH + H+ (R00713, EC 1.2.1.16). Catalysed by succinate-semialdehyde dehydrogenase / glutarate-semialdehyde dehydrogenase: CD36_83470.
* Succinate semialdehyde => Succinate. Succinate semialdehyde + NADP+ + H2O <=> Succinate + NADPH + H+ (R00714, EC 1.2.1.16, 1.2.1.79). Catalysed by succinate-semialdehyde dehydrogenase / glutarate-semialdehyde dehydrogenase: CD36_83470.
* Nicotinate D-ribonucleotide <=> Nicotinate. Nicotinate D-ribonucleotide + Diphosphate + ADP + Orthophosphate <=> Nicotinate + 5-Phospho-alpha-D-ribose 1-diphosphate + ATP + H2O + H+ (R01724, EC 6.3.4.21). Catalysed by nicotinate phosphoribosyltransferase: CD36_73710.
* Nicotinate D-ribonucleotide => Nicotinate D-ribonucleoside. Nicotinate D-ribonucleotide + H2O <=> Nicotinate D-ribonucleoside + Orthophosphate (R03346, EC 3.1.3.5, 3.1.3.-). Catalysed by 5'/3'-nucleotidase: CD36_06940; IMP and pyridine-specific 5'-nucleotidase: CD36_01520; pyrimidine and pyridine-specific 5'-nucleotidase: CD36_54020.
* Nicotinate D-ribonucleoside <=> Nicotinate. Nicotinate D-ribonucleoside + Orthophosphate <=> Nicotinate + alpha-D-Ribose 1-phosphate + H+ (R02295, EC 2.4.2.1). Catalysed by purine-nucleoside phosphorylase: CD36_83140.
* Nicotinate D-ribonucleoside => Nicotinate D-ribonucleotide. Nicotinate D-ribonucleotide + ADP <=> Nicotinate D-ribonucleoside + ATP (R03347, EC 2.7.1.173). Catalysed by nicotinamide/nicotinate riboside kinase: CD36_29560.
* Nicotinate D-ribonucleoside => Nicotinate. Nicotinate D-ribonucleoside + H2O <=> Nicotinate + D-Ribose (R10046, EC 3.2.2.3). Catalysed by uridine nucleosidase: CD36_21700.
* Deamino-NAD+ => Nicotinate D-ribonucleotide. Deamino-NAD+ + H2O <=> AMP + Nicotinate D-ribonucleotide (R03004, EC 3.6.1.22). Catalysed by NAD+ diphosphatase: CD36_62620.
* Nicotinamide => Nicotinate. Nicotinamide + H2O <=> Nicotinate + Ammonia (R01268, EC 3.5.1.19). Catalysed by nicotinamidase: CD36_73170.
* NAD+ => Nicotinamide D-ribonucleotide. NAD+ + H2O <=> AMP + Nicotinamide D-ribonucleotide (R00103, EC 3.6.1.22). Catalysed by NAD+ diphosphatase: CD36_62620.
* Nicotinamide D-ribonucleotide <=> NAD+. ATP + Nicotinamide D-ribonucleotide <=> Diphosphate + NAD+ (R00137, EC 2.7.7.1, 2.7.7.18). Catalysed by nicotinamide mononucleotide adenylyltransferase: CD36_25480; nicotinamide-nucleotide adenylyltransferase: CD36_12310.
* NAD+ => NADP+. ATP + NAD+ <=> ADP + NADP+ (R00104, EC 2.7.1.23). Catalysed by NAD+ kinase: CD36_86040.
* NAD+ => Nicotinamide. NAD+ + Histone N6-acetyl-L-lysine + H2O <=> Nicotinamide + Histone-L-lysine + O-Acetyl-ADP-ribose + H+ (R10633, EC 2.3.1.286). Catalysed by NAD-dependent protein deacetylase SIR2: CD36_08540, CD36_26820, SIR2 (CD36_16190), CD36_51000; NAD-dependent protein deacetylase sirtuin 5: CD36_02540.
* NAD+ => Nicotinamide. NAD+ + Protein N6-acetyl-L-lysine + H2O <=> Nicotinamide + Protein lysine + O-Acetyl-ADP-ribose + H+ (R10634, EC 2.3.1.286). Catalysed by NAD-dependent protein deacetylase SIR2: CD36_08540, CD36_26820, SIR2, CD36_51000; NAD-dependent protein deacetylase sirtuin 5: CD36_02540.
* Nicotinamide D-ribonucleotide => Nicotinamide-beta-riboside. Nicotinamide D-ribonucleotide + H2O <=> Nicotinamide-beta-riboside + Orthophosphate (R02323, EC 3.1.3.5, 3.1.3.-). Catalysed by 5'/3'-nucleotidase: CD36_06940; IMP and pyridine-specific 5'-nucleotidase: CD36_01520; pyrimidine and pyridine-specific 5'-nucleotidase: CD36_54020.
* Nicotinamide-beta-riboside => Nicotinamide. Nicotinamide-beta-riboside + H2O <=> Nicotinamide + D-Ribose (R01273, EC 3.2.2.3). Catalysed by uridine nucleosidase: CD36_21700.
* Nicotinamide-beta-riboside <=> Nicotinamide. Nicotinamide-beta-riboside + Orthophosphate <=> Nicotinamide + alpha-D-Ribose 1-phosphate (R02294, EC 2.4.2.1). Catalysed by purine-nucleoside phosphorylase: CD36_83140.
* Nicotinamide-beta-riboside => Nicotinamide D-ribonucleotide. ATP + Nicotinamide-beta-riboside <=> ADP + Nicotinamide D-ribonucleotide (R02324, EC 2.7.1.22). Catalysed by nicotinamide/nicotinate riboside kinase: CD36_29560.

This pathway is Nicotinate and nicotinamide metabolism - Candida dubliniensis.
KEGG pathway cdu00760
Class: Metabolism > Metabolism of cofactors and vitamins

Modules complete in this genome
* NAD biosynthesis, tryptophan => quinolinate => NAD (M00912)
